Pathway: Fatty acid degradation - Aquihabitans daechungensis
KEGG pathway adae00071
Organism: Aquihabitans daechungensis (Prokaryotes > Bacteria > Actinomycetota > Aquihabitans)
Genes are placed on KEGG's reference pathway by orthology. The organism may not use every step.
Only part of this genome's gene assignments is listed here.
Class: Metabolism > Lipid metabolism

## Reactions
  3-Oxopalmitoyl-CoA <=> Tetradecanoyl-CoA + Acetyl-CoA. Tetradecanoyl-CoA + Acetyl-CoA <=> CoA + 3-Oxopalmitoyl-CoA (R03991, EC 2.3.1.16). Catalysed by acetyl-CoA acyltransferase: ACE2AJ_17080.
  3-Oxotetradecanoyl-CoA <=> Lauroyl-CoA + Acetyl-CoA. Lauroyl-CoA + Acetyl-CoA <=> CoA + 3-Oxotetradecanoyl-CoA (R03858, EC 2.3.1.16). Catalysed by acetyl-CoA acyltransferase: ACE2AJ_17080.
  3-Oxododecanoyl-CoA <=> Decanoyl-CoA + Acetyl-CoA. Decanoyl-CoA + Acetyl-CoA <=> CoA + 3-Oxododecanoyl-CoA (R04742, EC 2.3.1.16). Catalysed by acetyl-CoA acyltransferase: ACE2AJ_17080.
  3-Oxodecanoyl-CoA <=> Octanoyl-CoA + Acetyl-CoA. Octanoyl-CoA + Acetyl-CoA <=> CoA + 3-Oxodecanoyl-CoA (R03778, EC 2.3.1.16). Catalysed by acetyl-CoA acyltransferase: ACE2AJ_17080.
  3-Oxooctanoyl-CoA <=> Hexanoyl-CoA + Acetyl-CoA. Hexanoyl-CoA + Acetyl-CoA <=> CoA + 3-Oxooctanoyl-CoA (R04747, EC 2.3.1.16). Catalysed by acetyl-CoA acyltransferase: ACE2AJ_17080.
  3-Oxohexanoyl-CoA <=> Butanoyl-CoA + Acetyl-CoA. Acetyl-CoA + Butanoyl-CoA <=> CoA + 3-Oxohexanoyl-CoA (R01177, EC 2.3.1.16, 2.3.1.9). Catalysed by acetyl-CoA C-acetyltransferase: ACE2AJ_11790, ACE2AJ_17175; acetyl-CoA acyltransferase: ACE2AJ_17080.
  Acetoacetyl-CoA <=> Acetyl-CoA. 2 Acetyl-CoA <=> CoA + Acetoacetyl-CoA (R00238, EC 2.3.1.16, 2.3.1.9). Catalysed by acetyl-CoA C-acetyltransferase: ACE2AJ_11790, ACE2AJ_17175; acetyl-CoA acyltransferase: ACE2AJ_17080.
